Urea degradation in Histidinibacterium aquaticum

Class: Nitrogen metabolism. Proteins placed by automatic annotation (unreviewed entries).

Sub-pathway: CO(2) and NH(3) from urea (urease route)
Step 1 of 1: urease (EC 3.5.1.5). Genes: ureA (F3S47_11880, A0A5J5GIX9), ureC (F3S47_11905, A0A5J5GKX1)
  urea + 2 H2O + H(+) = hydrogencarbonate + 2 NH4(+) [RHEA:20557]
